Organism: Martinezella lusitana. Proteins placed by automatic annotation (unreviewed entries).

Sub-pathway: 3,4-dihydroxybenzoate from 3-dehydroquinate
Step 2 of 2: 3-dehydroshikimate dehydratase (EC 4.2.1.118). Genes: GA0061101_11523 (A0A1C3WQX6), GA0061101_13257 (A0A1C3XDN9), GGD46_005119 (A0A7X0MEL3)
  3-dehydroshikimate = 3,4-dihydroxybenzoate + H2O [RHEA:24848]

Pathway: 3,4-dihydroxybenzoate biosynthesis (aromatic compound metabolism) in Martinezella lusitana.
